# Sphingolipid metabolism - Corynebacterium epidermidicanis
KEGG pathway cei00600
Organism: Corynebacterium epidermidicanis (Prokaryotes > Bacteria > Actinomycetota > Corynebacterium)
Projected from a reference pathway through KEGG orthologs, so not all of it need apply to this organism.
Class: Metabolism > Lipid metabolism

Reactions
* GM4 => Galactosylceramide. Galactosylceramide + N-Acetylneuraminate <=> GM4 + H2O (R04018, EC 3.2.1.18). Catalysed by sialidase-1: CEPID_03560.
* GM3 => Lactosylceramide. Lactosylceramide + N-Acetylneuraminate <=> GM3 + H2O (R03491, EC 3.2.1.18). Catalysed by sialidase-1: CEPID_03560.
